UDP-N-acetyl-alpha-D-glucosamine biosynthesis in Enterovibrio nigricans DSM 22720

Class: Nucleotide-sugar biosynthesis. Proteins placed by automatic annotation (unreviewed entries).

Sub-pathway: UDP-N-acetyl-alpha-D-glucosamine from N-acetyl-alpha-D-glucosamine 1-phosphate
Step 1 of 1: UDP-N-acetylglucosamine diphosphorylase (EC 2.7.7.23); glucosamine-1-phosphate N-acetyltransferase (EC 2.3.1.157). Genes: glmU (SAMN02745132_02664, A0A1T4UW74)
  N-acetyl-alpha-D-glucosamine 1-phosphate + UTP + H(+) = UDP-N-acetyl-alpha-D-glucosamine + diphosphate [RHEA:13509]
  alpha-D-glucosamine 1-phosphate + acetyl-CoA = N-acetyl-alpha-D-glucosamine 1-phosphate + CoA + H(+) [RHEA:13725]
